Cell wall organisation > lignin > monolignol conjugation and polymerization > p-coumaroyl-CoA:monolignol transferase (PMT)
Secale cereale, MapMan bin assignment (PLAZA 5.0)

Identifier: 21.6.2.1
Parent bin: Cell wall organisation > lignin > monolignol conjugation and polymerization

Genes assigned to this bin (4):
- GWHGASIY015614
- GWHGASIY040819
- GWHGASIY041526
- GWHGASIY001007
